Coenzyme metabolism > FMN/FAD biosynthesis > bifunctional GTP cyclohydrolase II (RibA) and DHBP synthase (RibB)
Setaria italica, MapMan bin assignment (PLAZA 5.0)

Identifier: 7.10.3
Parent bin: Coenzyme metabolism > FMN/FAD biosynthesis

Genes assigned to this bin (2):
- Seita.1G204000
- Seita.6G187400
